Target: A6HXT7
Organism: Rattus norvegicus (translated from human by orthology)
Identifier: A6HXT7

Regulation collected from pathway and interaction resources:
- Bdnf (Neurotrophic factor BDNF precursor form) acts on A6HXT7 [CellTalkDB, EMBRACE, Fantom5, STRING, iTALK; PMID 32196115]
- Signalling regulators without a cited paper, each acts on A6HXT7: Src [PhosphoPoint]
- Signalling regulators without a cited paper, each activates A6HXT7: Th [HPMR, Wang]
- A0A0G2JSI8 regulates transcription of A6HXT7 [HTRIdb; PMID 20610535]
- Binding partners, no direction known: A6HXT7 [HINT, Lit-BM-17; PMID 21184734, 21320289]; Kcnj9 [HPRD, InnateDB; PMID 12297500]